(S)-3-hydroxy-3-methylglutaryl-CoA degradation in Halomonas campaniensis

Class: Metabolic intermediate metabolism. Proteins placed by automatic annotation (unreviewed entries).

Sub-pathway: acetoacetate from (S)-3-hydroxy-3-methylglutaryl-CoA
Step 1 of 1: hydroxymethylglutaryl-CoA lyase (EC 4.1.3.4). Genes: BDK63_000152 (A0A7W5P9W1)
  (3S)-3-hydroxy-3-methylglutaryl-CoA = acetoacetate + acetyl-CoA [RHEA:24404]
